N-acetylneuraminate metabolism in Climacteris rufus

Class: Amino-sugar metabolism. Proteins placed by automatic annotation (unreviewed entries).

Member: N-acylneuraminate cytidylyltransferase (EC 2.7.7.43). Genes: Cmas (CLIRUF_R02559, A0A7K6RBJ6)
  an N-acylneuraminate + CTP = a CMP-N-acyl-beta-neuraminate + diphosphate [RHEA:11344]
